Pathway: Base excision repair - Mercenaria mercenaria (northern quahog)
KEGG pathway mmer03410
Organism: Mercenaria mercenaria (northern quahog) (Eukaryotes > Animals > other Protostomes > Mollusks)
Projected from a reference pathway through KEGG orthologs, so not all of it need apply to this organism.
Class: Genetic Information Processing > Replication and repair

Base excision repair (BER) is the predominant DNA damage repair pathway for the processing of small base lesions, derived from oxidation and alkylation damages. BER is normally defined as DNA repair initiated by lesion-specific DNA glycosylases and completed by either of the two sub-pathways: short-patch BER where only one nucleotide is replaced and long-patch BER where 2-13 nucleotides are replaced. Each sub-pathway of BER relies on the formation of protein complexes that assemble at the site of the DNA lesion and facilitate repair in a coordinated fashion. This process of complex formation appears to provide an increase in specificity and efficiency to the BER pathway, thereby facilitating the maintenance of genome integrity by preventing the accumulation of highly toxic repair intermediates.

## Genes
* 123559649: DNA polymerase epsilon catalytic subunit A-like [K02324; EC 2.7.7.7]
* 123526825: DNA polymerase epsilon subunit 2-like [K02325; EC 2.7.7.7]
* 128550287: DNA polymerase epsilon subunit 2-like [K02325; EC 2.7.7.7]
* 123548686: DNA polymerase epsilon subunit 3-like [K02326; EC 2.7.7.7]
* 123535687: DNA polymerase delta catalytic subunit-like [K02327; EC 2.7.7.7]
* 123565060: DNA polymerase delta subunit 2-like [K02328]
* 123563104: DNA polymerase beta-like [K02330; EC 2.7.7.7, 4.2.99.-]
* 123563964: DNA polymerase gamma 2 [K02333]
* 123553759: DNA polymerase delta subunit 3-like [K03504]
* 123533661: DNA polymerase delta subunit 4-like [K03505]
* 123564590: DNA polymerase epsilon subunit 4-like [K03506; EC 2.7.7.7]
* 123547395: DNA polymerase lambda-like isoform X1 [K03512; EC 2.7.7.7, 4.2.99.-]
* 123524932: adenine DNA glycosylase-like isoform X1 [K03575; EC 3.2.2.31]
* 123531805: uracil-DNA glycosylase-like [K03648; EC 3.2.2.27]
* 123538024: uracil-DNA glycosylase-like [K03648; EC 3.2.2.27]
* 123546984: uracil-DNA glycosylase-like isoform X1 [K03648; EC 3.2.2.27]
* 123564147: DNA-3-methyladenine glycosylase-like [K03652; EC 3.2.2.21]
* 123555341: N-glycosylase/DNA lyase-like [K03660; EC 3.2.2.-, 4.2.99.18]
* 123550149: flap endonuclease 1-like [K04799; EC 3.1.-.-]
* 128557717: flap endonuclease 1-like [K04799; EC 3.1.-.-]
* 123563210: proliferating cell nuclear antigen-like [K04802]
* 123565000: poly(ADP-ribose) glycohydrolase [K07759; EC 3.2.1.143]
* 123525568: bifunctional polynucleotide phosphatase/kinase-like [K08073; EC 3.1.3.32, 2.7.1.78]
* 123536382: bifunctional polynucleotide phosphatase/kinase-like isoform X1 [K08073; EC 3.1.3.32, 2.7.1.78]
* 123566438: endonuclease 8-like 1 [K10567; EC 3.2.2.-, 4.2.99.18]
* 123557867: endonuclease 8-like 3 [K10569; EC 3.2.2.-, 4.2.99.18]
* 123563673: DNA ligase 1-like [K10747; EC 6.5.1.1, 6.5.1.6, 6.5.1.7]
* 123533755: LOW QUALITY PROTEIN: replication factor C subunit 2-like [K10755]
* 123554189: replication factor C subunit 4-like [K10755]
* 123534327: replication factor C subunit 5-like [K10756]
* 123556830: replication factor C subunit 3-like isoform X1 [K10756]
* 123551510: DNA-(apurinic or apyrimidinic site) endonuclease-like isoform X1 [K10771; EC 3.1.11.2]
* 128556318: DNA-(apurinic or apyrimidinic site) endonuclease-like isoform X1 [K10771; EC 3.1.11.2]
* 123527745: DNA ligase 3-like [K10776; EC 6.5.1.1]
* 123529434: protein mono-ADP-ribosyltransferase PARP3-like [K10798; EC 2.4.2.-]
* 123533425: uncharacterized protein LOC123533425 [K10798; EC 2.4.2.-]
* 123553036: protein mono-ADP-ribosyltransferase PARP4-like [K10798; EC 2.4.2.-]
* 123556335: high mobility group protein B2-like [K10802]
* 123533686: DNA repair protein XRCC1-like isoform X1 [K10803]
* 123541889: tyrosyl-DNA phosphodiesterase 1-like [K10862; EC 3.1.4.-]
* 123538359: aprataxin-like [K10863; EC 3.6.1.70, 3.6.1.71, 3.6.1.72]
* 123547331: poly(ADP-ribose) glycohydrolase ARH3 [K11687; EC 3.2.1.143]
* 123545029: poly [ADP-ribose] polymerase 1-like [K24070; EC 2.4.2.30]
* 123548792: poly [ADP-ribose] polymerase 2-like [K28005; EC 2.4.2.30]
